# Nucleotide excision repair - Anaerococcus vaginalis
KEGG pathway avg03420
Organism: Anaerococcus vaginalis (Prokaryotes > Bacteria > other Bacillota > Anaerococcus)
Projected from a reference pathway through KEGG orthologs, so not all of it need apply to this organism.
Class: Genetic Information Processing > Replication and repair

Genes
* mfd (I6H45_04970): transcription-repair coupling factor [K03723; EC 5.6.2.4]
* uvrA (I6H45_07340): excinuclease ABC subunit UvrA [K03701]
* uvrB (I6H45_07345): excinuclease ABC subunit UvrB [K03702]
* uvrC (I6H45_05395): excinuclease ABC subunit UvrC [K03703]
* I6H45_05055: UvrD-helicase domain-containing protein [K03657; EC 5.6.2.4]
* I6H45_05435: ATP-dependent helicase [K03657; EC 5.6.2.4]
* I6H45_01170: ATP-dependent helicase [K03657; EC 5.6.2.4]
* polA (I6H45_03505): DNA polymerase I [K02335; EC 2.7.7.7]
* ligA (I6H45_05050): NAD-dependent DNA ligase LigA [K01972; EC 6.5.1.2]
* I6H45_03990: ATP-dependent DNA helicase [K10844; EC 5.6.2.3]
